CDP-diacylglycerol biosynthesis in Ruania alba

Class: Phospholipid metabolism. Proteins placed by automatic annotation (unreviewed entries).

Sub-pathway: CDP-diacylglycerol from sn-glycerol 3-phosphate
Step 3 of 3: phosphatidate cytidylyltransferase (EC 2.7.7.41). Genes: SAMN04488554_0864 (A0A1H5E289)
  a 1,2-diacyl-sn-glycero-3-phosphate + CTP + H(+) = a CDP-1,2-diacyl-sn-glycerol + diphosphate [RHEA:16229]
